Methane metabolism - Rhodovulum sp. P5
KEGG pathway rhc00680
Organism: Rhodovulum sp. P5 (Prokaryotes > Bacteria > Alphaproteobacteria > Rhodovulum)
The steps and any description are KEGG's general ones. This genome's genes are matched to them by orthology.
Class: Metabolism > Energy metabolism

Serine biosynthesis, glycerate-3P => serine (module M00020, complete in this genome):
1) 3-Phospho-D-glycerate => 3-Phosphonooxypyruvate. 3-Phospho-D-glycerate + NAD+ <=> 3-Phosphonooxypyruvate + NADH + H+ (R01513, EC 1.1.1.95). Catalysed by D-3-phosphoglycerate dehydrogenase / 2-oxoglutarate reductase: RGUI_1927, RGUI_2195.
2) 3-Phosphonooxypyruvate => O-Phospho-L-serine. O-Phospho-L-serine + 2-Oxoglutarate <=> 3-Phosphonooxypyruvate + L-Glutamate (R04173, EC 2.6.1.52). Catalysed by phosphoserine aminotransferase: RGUI_2196.
3) O-Phospho-L-serine => L-Serine. O-Phospho-L-serine + H2O <=> L-Serine + Orthophosphate (R00582, EC 3.1.3.3). Catalysed by phosphoserine phosphatase: RGUI_3025.

Formaldehyde assimilation, serine pathway (module M00346, partly present):
1) Glycine => L-Serine. 5,10-Methylenetetrahydrofolate + Glycine + H2O <=> Tetrahydrofolate + L-Serine (R00945, EC 2.1.2.1). Catalysed by glycine hydroxymethyltransferase: RGUI_0462, RGUI_3737.
2) L-Serine => Hydroxypyruvate. L-Serine + Glyoxylate <=> Hydroxypyruvate + Glycine (R00588, EC 2.6.1.45). Catalysed by alanine-glyoxylate transaminase / serine-glyoxylate transaminase / serine-pyruvate transaminase: RGUI_1762.
3) Hydroxypyruvate => D-Glycerate. Reaction R01388. No gene is listed for this step.
4) D-Glycerate => 2-Phospho-D-glycerate. D-Glycerate + ATP <=> 2-Phospho-D-glycerate + ADP (R08572, EC 2.7.1.165). Catalysed by glycerate 2-kinase: RGUI_2019.
5) 2-Phospho-D-glycerate <=> Phosphoenolpyruvate. 2-Phospho-D-glycerate <=> Phosphoenolpyruvate + H2O (R00658, EC 4.2.1.11). Catalysed by enolase 1/2/3: RGUI_1530.
6) Phosphoenolpyruvate => Oxaloacetate. Reaction R00345. No gene is listed for this step.
7) Oxaloacetate => (S)-Malate. (S)-Malate + NAD+ <=> Oxaloacetate + NADH + H+ (R00342, EC 1.1.1.37). Catalysed by malate dehydrogenase: RGUI_0625.
8) (S)-Malate => L-Malyl-CoA. Reaction R01256. No gene is listed for this step.
9) L-Malyl-CoA => Glyoxylate. L-Malyl-CoA <=> Acetyl-CoA + Glyoxylate (R00473, EC 4.1.3.24). Catalysed by malyl-CoA/(S)-citramalyl-CoA lyase: RGUI_3145.
10) Glyoxylate => Glycine. Reaction R00588 (RGUI_1762), as in step 2 of module M00346.

Formaldehyde assimilation, xylulose monophosphate pathway (module M00344, partly present):
1) Formaldehyde => Glycerone. Reaction R01440. No gene is listed for this step.
2) Glycerone => Glycerone phosphate. Reaction R01011. No gene is listed for this step.
3) Glycerone phosphate <=> D-Fructose 1,6-bisphosphate. D-Fructose 1,6-bisphosphate <=> Glycerone phosphate + D-Glyceraldehyde 3-phosphate (R01068, EC 4.1.2.13). Catalysed by fructose-bisphosphate aldolase, class II: RGUI_3495.
4) D-Fructose 1,6-bisphosphate => D-Fructose 6-phosphate. D-Fructose 1,6-bisphosphate + H2O <=> D-Fructose 6-phosphate + Orthophosphate (R00762, EC 3.1.3.11). Catalysed by fructose-1,6-bisphosphatase I: RGUI_3500; fructose-1,6-bisphosphatase II / sedoheptulose-1,7-bisphosphatase: RGUI_1726.

Further reactions:
* Acetate <=> Acetyl phosphate. ATP + Acetate <=> ADP + Acetyl phosphate (R00315, EC 2.7.2.1). Catalysed by acetate kinase: RGUI_3627.
* Acetate <=> Acetyl-CoA. ATP + Acetate + CoA <=> AMP + Diphosphate + Acetyl-CoA (R00235, EC 6.2.1.1). Catalysed by acetyl-CoA synthetase: RGUI_0234, RGUI_0589, RGUI_3976.
* (2R)-3-Sulfolactate => 3-Sulfopyruvate. (2R)-3-Sulfolactate + NAD+ <=> 3-Sulfopyruvate + NADH + H+ (R07136, EC 1.1.1.37). Catalysed by malate dehydrogenase: RGUI_0625.
* Trimethylamine => 2-(Methylthio)ethanesulfonate. Trimethylamine + Coenzyme M <=> 2-(Methylthio)ethanesulfonate + Dimethylamine (R09124, EC 2.1.1.250). Catalysed by trimethylamine---corrinoid protein Co-methyltransferase: RGUI_0134.
* D-Fructose 6-phosphate => D-Fructose 1,6-bisphosphate. ATP + D-Fructose 6-phosphate <=> ADP + D-Fructose 1,6-bisphosphate (R00756, EC 2.7.1.11). Catalysed by 6-phosphofructokinase 2: RGUI_0563.
* Methanol => Formaldehyde. Methanol + 2 Ferricytochrome cL <=> Formaldehyde + 2 Ferrocytochrome cL + 2 H+ (R01146, EC 1.1.2.10). Catalysed by lanthanide-dependent methanol dehydrogenase: RGUI_0956.
* L-Serine => 5,10-Methylenetetrahydromethanopterin. L-Serine + 5,6,7,8-Tetrahydromethanopterin <=> 5,10-Methylenetetrahydromethanopterin + Glycine + H2O (R09099, EC 2.1.2.1). Catalysed by glycine hydroxymethyltransferase: RGUI_0462, RGUI_3737.
* 2-Phospho-D-glycerate <=> 3-Phospho-D-glycerate (R01518, EC 5.4.2.11, 5.4.2.12). Catalysed by 2,3-bisphosphoglycerate-dependent phosphoglycerate mutase: RGUI_1597; 2,3-bisphosphoglycerate-independent phosphoglycerate mutase: RGUI_3114.
* CO2 => Formate. Formate + NADP+ <=> CO2 + NADPH + H+ (R00134, EC 1.17.1.10). Catalysed by formate dehydrogenase (NADP+) beta subunit: RGUI_3847.
* Formate => CO2. Formate + NAD+ <=> H+ + CO2 + NADH (R00519, EC 1.17.1.9). Catalysed by formate dehydrogenase major subunit: RGUI_3506, RGUI_3709; formate dehydrogenase iron-sulfur subunit: RGUI_3507, RGUI_3708; formate dehydrogenase subunit delta: RGUI_3504; formate dehydrogenase subunit gamma: RGUI_3508, RGUI_3707.
* Pyruvate => Phosphoenolpyruvate. ATP + Pyruvate + H2O <=> AMP + Phosphoenolpyruvate + Orthophosphate (R00199, EC 2.7.9.2). Catalysed by pyruvate, water dikinase: RGUI_3631.
* Methylamine => Formaldehyde. Methylamine + H2O + 2 Amicyanin <=> Formaldehyde + Ammonia + 2 Reduced amicyanin + 2 H+ (R00606, EC 1.4.9.1). Catalysed by quinohemoprotein amine dehydrogenase: RGUI_4107.
* S-(Hydroxymethyl)glutathione => S-Formylglutathione. S-(Hydroxymethyl)glutathione + NAD+ <=> S-Formylglutathione + NADH + H+ (R06983, EC 1.1.1.284). Catalysed by S-(hydroxymethyl)glutathione dehydrogenase / alcohol dehydrogenase: RGUI_0958.
* S-Formylglutathione => Formate. S-Formylglutathione + H2O <=> Formate + Glutathione (R00527, EC 3.1.2.12). Catalysed by S-formylglutathione hydrolase: RGUI_0957, RGUI_2154.
* Methylamine => N-Methyl-L-glutamate. Methylamine + L-Glutamate <=> Ammonia + N-Methyl-L-glutamate (R01586, EC 2.1.1.21). Catalysed by methylamine---glutamate N-methyltransferase subunit A: RGUI_3212; methylamine---glutamate N-methyltransferase subunit B: RGUI_3211; methylamine---glutamate N-methyltransferase subunit C: RGUI_3210.
* N-Methyl-L-glutamate => Formaldehyde. N-Methyl-L-glutamate + Acceptor + H2O <=> L-Glutamate + Formaldehyde + Reduced acceptor (R00609, EC 1.5.99.5). Catalysed by methylglutamate dehydrogenase subunit A: RGUI_3208; methylglutamate dehydrogenase subunit B: RGUI_3207; methylglutamate dehydrogenase subunit C: RGUI_3206; methylglutamate dehydrogenase subunit D: RGUI_3205.

Modules complete in this genome:
* Serine biosynthesis, glycerate-3P => serine (M00020)
